TRNA-queuosine biosynthesis in Epilithonimonas hispanica

Class: tRNA modification. Proteins placed by automatic annotation (unreviewed entries).

Member: tRNA-guanosine(34) preQ1 transglycosylase (EC 2.4.2.29). Genes: tgt (DRF58_04645, A0A3D9D1W6)
  7-aminomethyl-7-carbaguanine + guanosine(34) in tRNA = 7-aminomethyl-7-carbaguanosine(34) in tRNA + guanine [RHEA:24104]
Member: S-adenosylmethionine:tRNA ribosyltransferase-isomerase (EC 2.4.99.17). Genes: queA (DRF58_01655, A0A3D9D3Z0)
  7-aminomethyl-7-carbaguanosine(34) in tRNA + S-adenosyl-L-methionine = epoxyqueuosine(34) in tRNA + adenine + L-methionine + 2 H(+) [RHEA:32155]
Member: epoxyqueuosine reductase (EC 1.17.99.6). Genes: queG (DRF58_05415, A0A3D9D0L1)
  epoxyqueuosine(34) in tRNA + AH2 = queuosine(34) in tRNA + A + H2O [RHEA:32159]
